Protein biosynthesis > organelle machinery > mitochondrial ribosome biogenesis > small ribosomal subunit proteome > component mS29
Chenopodium quinoa, MapMan bin assignment (MapMan store resource 546)

Identifier: 17.6.1.3.22
Parent bin: Protein biosynthesis > organelle machinery > mitochondrial ribosome biogenesis > small ribosomal subunit proteome

Genes assigned to this bin (2):
- aur62036231-ra
- aur62009714-ra
